A KEGG organism pathway
Organism: Methylophaga nitratireducenticrescens (Prokaryotes > Bacteria > other Gammaproteobacteria > Methylophaga)
Projected from a reference pathway through KEGG orthologs, so not all of it need apply to this organism.

## Reactions
L-Aspartate => 4-Phospho-L-aspartate. ATP + L-Aspartate <=> ADP + 4-Phospho-L-aspartate (R00480, EC 2.7.2.4). Catalysed by aspartate kinase: Q7A_1662, Q7A_1478.
Sulfate => Adenylyl sulfate. ATP + Sulfate <=> Diphosphate + Adenylyl sulfate (R00529, EC 2.7.7.4). Catalysed by sulfate adenylyltransferase subunit 1: Q7A_968; sulfate adenylyltransferase subunit 2: Q7A_967.
Pyruvate + L-Aspartate 4-semialdehyde => (2S,4S)-4-Hydroxy-2,3,4,5-tetrahydrodipicolinate. L-Aspartate 4-semialdehyde + Pyruvate <=> (2S,4S)-4-Hydroxy-2,3,4,5-tetrahydrodipicolinate + H2O (R10147, EC 4.3.3.7). Catalysed by 4-hydroxy-tetrahydrodipicolinate synthase: Q7A_1591, Q7A_1799.
(2S,4S)-4-Hydroxy-2,3,4,5-tetrahydrodipicolinate => 2,3,4,5-Tetrahydrodipicolinate. 2,3,4,5-Tetrahydrodipicolinate + NAD+ + H2O <=> (2S,4S)-4-Hydroxy-2,3,4,5-tetrahydrodipicolinate + NADH + H+ (R04198, EC 1.17.1.8). Catalysed by 4-hydroxy-tetrahydrodipicolinate reductase: Q7A_555.
(2S,4S)-4-Hydroxy-2,3,4,5-tetrahydrodipicolinate => 2,3,4,5-Tetrahydrodipicolinate. 2,3,4,5-Tetrahydrodipicolinate + NADP+ + H2O <=> (2S,4S)-4-Hydroxy-2,3,4,5-tetrahydrodipicolinate + NADPH + H+ (R04199, EC 1.17.1.8). Catalysed by 4-hydroxy-tetrahydrodipicolinate reductase: Q7A_555.

## Other genes on the map
Q7A_2199: aspartate-semialdehyde dehydrogenase [K00133; EC 1.2.1.11]

The pathway described above: Monobactam biosynthesis - Methylophaga nitratireducenticrescens
KEGG pathway mej00261
Class: Metabolism > Biosynthesis of other secondary metabolites

Monobactams are beta-lactam antibiotics containing a monocyclic beta-lactam nucleus, which is structurally different from penicillin and cephalosporin core structures with another fused ring. This diagram shows biosynthesis of nocardicin A, a naturally occurring monobactam, via the pentapeptide formed by condensation of L-4-hydroxyphenylglycine (L-pHPG), L-arginine and L-serine. Other naturally occurring monobactams are also shown but the biosynthetic pathway is not yet fully characterized. Sulfazecin and other 3-aminomonobactamic acid derivatives are derived from serine or threonine, and tabtoxinine-beta-lactam is a phytotoxin. Aztreonam, a synthetic monobactam originally isolated as SQ 26,180 from Chromobacterium violaceum, is the first clinically used monobactam.
